Gut microbiome atlas model msp_0851: Pyruvate metabolism
Organism: unclassified Clostridiales Family XIII. Incertae Sedis (metagenomic species pangenome msp_0851)
11 reactions.
The model file names no subsystems; reactions are grouped by the subsystem or pathway that their identifiers have in BiGG, VMH, KEGG or MetaCyc, so a group may be only a fragment of its pathway.

reaction | equation | compartment | EC | gene rule | PMID
rxn00151: ATP:pyruvate,orthophosphate phosphotransferase | PPi + AMP + Phosphoenolpyruvate => ATP + Phosphate + Pyruvate + H+ | cytosol | 2.7.9.1 | - | -
rxn00157: Acetyl-CoA:formate C-acetyltransferase | CoA + Pyruvate => Acetyl-CoA + Formate | cytosol | 2.3.1.54 | - | -
rxn00677: Acetyl-CoA:propanoate CoA-transferase | Acetyl-CoA + Propionate <=> Acetate + Propionyl-CoA | cytosol | 2.8.3.1 | - | -
rxn00159: (S)-Malate:NADP+ oxidoreductase(oxaloacetate-decarboxylating) | NAD + L-Malate <=> NADH + CO2 + Pyruvate | cytosol | 1.1.1.38, 1.1.1.39, 1.1.1.40, 4.1.1.3 | - | -
rxn00161: (S)-Malate:NADP+ oxidoreductase(oxaloacetate-decarboxylating) | NADP + L-Malate <=> NADPH + CO2 + Pyruvate | cytosol | 1.1.1.38, 1.1.1.39, 1.1.1.40, 4.1.1.3 | - | -
rxn00162: Oxaloacetate carboxy-lyase | Oxaloacetate + H+ => CO2 + Pyruvate | cytosol | 4.1.1.3 | - | -
rxn01053: (S)-lactaldehyde:NAD+ oxidoreductase | H2O + NAD + L-Lactaldehyde => NADH + 2 H+ + L-Lactate | cytosol | 1.2.1.21, 1.2.1.22 | - | -
rxn01274: S-(2-Hydroxyacyl)glutathione hydrolase | H2O + (R)-S-Lactoylglutathione => GSH + H+ + D-Lactate | cytosol | 3.1.2.6 | - | -
rxn01667: NTP:pyruvate O2-phosphotransferase | Phosphoenolpyruvate + NDP => Pyruvate + NTP | cytosol | 2.7.1.40 | - | -
rxn01834: (R)-S-Lactoylglutathione methylglyoxal-lyase (isomerizing) | (R)-S-Lactoylglutathione => GSH + 2-Oxopropanal | cytosol | 4.4.1.5 | - | -
rxn01831: (R)-Lactaldehyde:NAD+ oxidoreductase | NADH + H+ + 2-Oxopropanal => NAD + D-Lactaldehyde | cytosol | 1.1.1.78, 1.1.1.79, 1.1.1.21 | - | -